Carbohydrate-active enzymes of one genome, by CAZy family (locus or protein name [GenBank protein]).
Glycoside Hydrolases (GH) in 6 proteins; GlycosylTransferases (GT) in 22 proteins; Carbohydrate Esterases (CE) in 2 proteins; Carbohydrate-Binding Modules (CBM) in 4 proteins

GH23 (4): RZ61_03165 [AKO36531.1]; RZ61_06105 [AKO37033.1]; RZ61_05585 [AKO36943.1]; RZ61_07940 (MltC) [AKO37340.1]
GH102 (1): RZ61_06450 [AKO37428.1]
GHnc (1): RZ61_07650 [AKO37287.1]
GT2 (5): RZ61_04810 [AKO36810.1]; RZ61_03505 [AKO37395.1]; RZ61_03510 [AKO36594.1]; RZ61_01435 [AKO36231.1]; RZ61_01810 [AKO36296.1]
GT9 (3): RZ61_04815 [AKO36811.1]; RZ61_01730 [AKO36282.1]; RZ61_02585 [AKO36428.1]
GT19 (1): RZ61_03350 (LpxB) [AKO36566.1]
GT25 (1): RZ61_03495 [AKO37393.1]
GT26 (1): RZ61_07275 [AKO37228.1]
GT28 (1): RZ61_03270 (MurG) [AKO36551.1]
GT30 (1): RZ61_01775 [AKO37381.1]
GT41 (1): RZ61_07490 [AKO37263.1]
GT51 (1): RZ61_01660 [AKO36271.1]
GT56 (1): RZ61_07285 [AKO37230.1]
GT80 (1): RZ61_00210 [AKO36020.1]
GT100 (1): RZ61_02705 [AKO36450.1]
GT119 (2): RZ61_00940 [AKO37377.1]; RZ61_08000 [AKO37351.1]
GT120 (1): RZ61_07280 [AKO37229.1]
GT129 (1): RZ61_03500 [AKO37394.1]
CE9 (1): RZ61_07320 (NagA) [AKO37235.1]
CE11 (1): RZ61_03240 (LpxC) [AKO36545.1]
CBM13 (1): RZ61_02940 (fragment) [AKO37389.1]
CBM50 (3): RZ61_02635 [AKO36437.1]; RZ61_01755 [AKO36287.1]; RZ61_02985 [AKO36502.1]

The entry described above is [Haemophilus] ducreyi GU1.